Organism: Sulfobacillus acidophilus DSM 10332. Proteins placed by automatic annotation (unreviewed entries).

Sub-pathway: L-tryptophan from chorismate
Step 2 of 5: anthranilate phosphoribosyltransferase (EC 2.4.2.18). Genes: trpD (Sulac_2490, G8TW25)
  N-(5-phospho-beta-D-ribosyl)anthranilate + diphosphate = 5-phospho-alpha-D-ribose 1-diphosphate + anthranilate [RHEA:11768]
Step 3 of 5: phosphoribosylanthranilate isomerase (EC 5.3.1.24). Genes: trpF (Sulac_2488, G8TW23)
  N-(5-phospho-beta-D-ribosyl)anthranilate = 1-(2-carboxyphenylamino)-1-deoxy-D-ribulose 5-phosphate [RHEA:21540]
Step 4 of 5: indole-3-glycerol-phosphate synthase (EC 4.1.1.48). Genes: Sulac_2489 (G8TW24)
  1-(2-carboxyphenylamino)-1-deoxy-D-ribulose 5-phosphate + H(+) = (1S,2R)-1-C-(indol-3-yl)glycerol 3-phosphate + CO2 + H2O [RHEA:23476]
Step 5 of 5: tryptophan synthase (EC 4.2.1.20). Genes: trpA (Sulac_2486, G8TW21), trpB (Sulac_2487, G8TW22)
  (1S,2R)-1-C-(indol-3-yl)glycerol 3-phosphate + L-serine = D-glyceraldehyde 3-phosphate + L-tryptophan + H2O [RHEA:10532]

Pathway: L-tryptophan biosynthesis (amino-acid biosynthesis) in Sulfobacillus acidophilus DSM 10332.
